Organism: Marchantia polymorpha
Source: MapMan bin assignment (MapMan store resource 538)

Endonuclease (3):
mapoly0023s0069, mapoly0115s0069, mapoly0115s0066

MapMan bin: Chromatin organisation > DNA homeostasis
Identifier: 12.6
Parent bin: Chromatin organisation
Child terms with annotated genes: Chromatin organisation > DNA homeostasis > DNA endonuclease (ENDO) (3)
